One subsystem of AGORA2 Anaerococcus vaginalis ATCC 51170, a genome-scale metabolic model of Anaerococcus vaginalis ATCC 51170, version 2.01: 8 reactions and 5 genes.

1. Amylomaltase (maltotriose), EC 2.4.1.25
   Maltose + maltotriose => D-glucose + Maltotetraose  (cytosol)
   Genes: g.2788.peg.1458
   MetaNetX MNXR94163

2. Amylomaltase (maltotetraose), EC 2.4.1.25
   Maltose + Maltotetraose => D-glucose + maltopentaose  (cytosol)
   Genes: g.2788.peg.1458
   MetaNetX MNXR94164

3. Amylomaltase (maltopentaose), EC 2.4.1.25
   Maltose + maltopentaose => D-glucose + Maltohexaose  (cytosol)
   Genes: g.2788.peg.1458
   MetaNetX MNXR94165

4. Amylomaltase (maltohexaose), EC 2.4.1.25
   Maltose + Maltohexaose => D-glucose + maltoheptaose  (cytosol)
   Genes: g.2788.peg.1458
   MetaNetX MNXR94166

5. glycogen synthase (ADPGlc), EC 2.4.1.21
   ADP alpha-D-glucoside(2-) => ADP + Glycogen + H+  (cytosol)
   Genes: g.2788.peg.1493
   MetaNetX MNXR80378

6. glycogen phosphorylase
   Glycogen + phosphate => D-Glucose 1-phosphate  (cytosol)
   Genes: g.2788.peg.1676 or g.2788.peg.507
   MetaNetX MNXR93939

7. 3 phospho D glyceroyl phosphate alpha D glucose 1 phosphate 6 phosphotransferase
   3-Phospho-D-glyceroyl phosphate + D-Glucose 1-phosphate <=> 3-Phospho-D-glycerate + Alpha-D-Glucose 1,6-bisphosphate  (cytosol)
   Genes: g.2788.peg.10
   MetaNetX MNXR33785

8. maltose-6-phosphate hydrolase, EC 3.2.1.122
   H2O + Maltose 6-phosphate => D-Glucose 6-phosphate + D-glucose  (cytosol)
   MetaNetX MNXR93691

Subsystem: Starch and sucrose metabolism